UMP biosynthesis via de novo pathway in Perca fluviatilis

Class: Pyrimidine metabolism. Proteins placed by automatic annotation (unreviewed entries).

Sub-pathway: (S)-dihydroorotate from bicarbonate
Step 2 of 3: aspartate carbamoyltransferase (EC 2.1.3.2); carbamoyl-phosphate synthase (glutamine-hydrolyzing) (EC 6.3.5.5); dihydroorotase (EC 3.5.2.3); carbamoyl-phosphate synthase (ammonia) (EC 6.3.4.16); glutaminase (EC 3.5.1.2). Genes: PFLUV_G00216440 (A0A6A5ECY9)
  carbamoyl phosphate + L-aspartate = N-carbamoyl-L-aspartate + phosphate + H(+) [RHEA:20013]
  hydrogencarbonate + L-glutamine + 2 ATP + H2O = carbamoyl phosphate + L-glutamate + 2 ADP + phosphate + 2 H(+) [RHEA:18633]
  (S)-dihydroorotate + H2O = N-carbamoyl-L-aspartate + H(+) [RHEA:24296]
  hydrogencarbonate + NH4(+) + 2 ATP = carbamoyl phosphate + 2 ADP + phosphate + 2 H(+) [RHEA:18029]
  L-glutamine + H2O = L-glutamate + NH4(+) [RHEA:15889]

Sub-pathway: orotate from (S)-dihydroorotate (quinone route)
Step 1 of 1: dihydroorotate dehydrogenase (quinone) (EC 1.3.5.2). Genes: PFLUV_G00031460 (A0A6A5FLT8)
  (S)-dihydroorotate + a quinone = orotate + a quinol [RHEA:30187]

Not placed at a step:
Other members. Genes: PFLUV_G00142800 (A0A6A5F2H3)
